Organism: Phaseolus vulgaris

Inferred computationally, by protein orthology, from the curated rice pathway; names of forms and residue numbers follow that pathway's proteins.

Steps:

Reaction 1: L-glutamine+2-oxaloglutarate+ 2 reduced ferredoxins->2 L-glutamate+2 oxidized ferredoxins
2 a reduced ferredoxin + L-Gln + 2OG → 2 L-Glu + 2 an oxidized ferredoxin
Compartment: plastid stroma
Enzyme or catalyst: LOC137813970, glutamate synthase (ferredoxin) activity (EC 1.4.7.1)
Where:
  L-Gln = L-glutamine zwitterion
  2OG = 2-oxoglutarate(2-)
  L-Glu = L-glutamate(1-)
Follows, from another pathway: Formation of L-Gln from L-Glu in cytosol

Members (1): LOC137813970

Pathway: Glutamate biosynthesis V
Plant Reactome R-PVU-1119420; GO: L-glutamate biosynthetic process (GO:0097054)

Parent pathway: Amino acid biosynthesis